MapMan bin: Secondary metabolism > terpenoids > isoprenyl diphosphate biosynthesis > farnesyl diphosphate synthase
Species: Carpinus fangiana
Database: MapMan bin assignment (PLAZA 5.0)
Identifier: 9.1.3.2
Parent bin: Secondary metabolism > terpenoids > isoprenyl diphosphate biosynthesis

Genes assigned to this bin (2):
- Cfa000020
- Cfa021887
